1851429.3 (emmamglass/ProbioticsAndWomensHealth): Transport
Organism: Christensenella intestinihominis
39 reactions.
The model file names no subsystems; reactions are grouped by the subsystem or pathway that their identifiers have in BiGG, VMH, KEGG or MetaCyc, so a group may be only a fragment of its pathway.

reaction | equation | compartment | EC | gene rule | PMID
inosine transport via diffusion (extracellular to periplasm) | Inosine [extracellular] <-> Inosine [cytosol] | several | - | - | -
Riboflavin permease | Riboflavin [extracellular] <-> Riboflavin [cytosol] | several | - | - | -
Light_rxn_1 | 2 NADPH [cytosol] + O2 [cytosol] + 14 H+ [cytosol] -> 12 H+ [extracellular] + 2 H2O [extracellular] + 2 NADP [cytosol] | several | - | - | -
Biotin ABC transporter | BIOT [extracellular] + H2O [extracellular] + ATP [cytosol] -> ADP [cytosol] + Phosphate [cytosol] + H+ [cytosol] + BIOT [cytosol] | several | - | - | -
D-Fructose 6-phosphate transport via proton symport | D-fructose-6-phosphate [extracellular] + H+ [extracellular] <-> H+ [cytosol] + D-fructose-6-phosphate [cytosol] | several | - | - | -
Fructose-6-phosphate transport via phosphate antiport | D-fructose-6-phosphate [extracellular] + 2 Phosphate [extracellular] <-> 2 Phosphate [cytosol] + D-fructose-6-phosphate [cytosol] | several | - | - | -
Nicotinamide Transport | Nicotinamide [extracellular] <-> Nicotinamide [cytosol] | several | - | - | -
Mg2+-Importing Atpase | Mg [extracellular] + H2O [extracellular] + ATP [cytosol] -> ADP [cytosol] + Phosphate [cytosol] + H+ [cytosol] + Mg [cytosol] | several | 3.6.3.2, 7.2.2.m | - | -
Vitamin B6 Transport (Plasma Membrane) | Pyridoxol [extracellular] <-> Pyridoxol [cytosol] | several | - | - | -
Cotransport of L-phenylalanine and H+ | 2 L-Phenylalanine [extracellular] + 2 H+ [extracellular] <-> 2 L-Phenylalanine [cytosol] + 2 H+ [cytosol] | several | - | - | -
L-tyrosine transport via diffusion (extracellular to periplasm) | L-Tyrosine [extracellular] <-> L-Tyrosine [cytosol] | several | - | - | -
Nonpolar-Amino-Acid-Transporting Atpase | L-Tryptophan [extracellular] + H2O [extracellular] + ATP [cytosol] -> ADP [cytosol] + Phosphate [cytosol] + L-Tryptophan [cytosol] + H+ [cytosol] | several | 3.6.3.22 | - | -
Nitrite Transport In Via Proton Symport, Reversible | Nitrite [extracellular] + H+ [extracellular] <-> H+ [cytosol] + Nitrite [cytosol] | several | - | - | -
cytidine transport via diffusion (extracellular to periplasm) | Cytidine [extracellular] <-> Cytidine [cytosol] | several | - | - | -
Abc-Type Manganese Permease Complex | Mn2+ [extracellular] + H2O [extracellular] + ATP [cytosol] <-> Mn2+ [cytosol] + ADP [cytosol] + Phosphate [cytosol] + H+ [cytosol] | several | 3.6.3.35, 3.A.1.15.-, 7.2.2.c | - | -
sulfate transport via sodium symport | Sulfate [extracellular] + 2 Na+ [extracellular] <-> Sulfate [cytosol] + 2 Na+ [cytosol] | several | - | - | -
Trithionate Reductase | Menaquinol 8 [extracellular] + Trithionate [extracellular] <-> Menaquinone 8 [cytosol] + Sulfite [cytosol] + H2S2O3 [cytosol] | several | - | - | -
Cotransport of L-leucine and H+ | 2 H+ [extracellular] + 2 L-Leucine [extracellular] <-> 2 H+ [cytosol] + 2 L-Leucine [cytosol] | several | - | - | -
thiamine transport via ABC system (periplasm) | H2O [extracellular] + ATP [cytosol] + Thiamin [extracellular] -> ADP [cytosol] + Phosphate [cytosol] + H+ [cytosol] + Thiamin [cytosol] | several | 7.6.2.p | - | -
Cotransport of L-methionine and H+ | 2 L-Methionine [extracellular] + 2 H+ [extracellular] <-> 2 L-Methionine [cytosol] + 2 H+ [cytosol] | several | - | - | -
Cotransport of L-histidine and H+ | 2 L-Histidine [extracellular] + 2 H+ [extracellular] <-> 2 H+ [cytosol] + 2 L-Histidine [cytosol] | several | - | - | -
calcium efflux  via ABC system | H2O [extracellular] + ATP [cytosol] + Ca2+ [extracellular] <-> Ca2+ [cytosol] + ADP [cytosol] + Phosphate [cytosol] + H+ [cytosol] | several | 3.6.3.-, 3.6.3.8, 7.2.2.h | - | -
Rxnbwi-115367.Ce | Co2+ [extracellular] + H2O [extracellular] + ATP [cytosol] <-> ADP [cytosol] + Phosphate [cytosol] + H+ [cytosol] + Co2+ [cytosol] | several | - | - | -
Folate Transport (Plasma Membrane) | Folate [extracellular] <-> Folate [cytosol] | several | - | - | -
nitrite Reductase (Menaquinole-8, periplasm) | H+ [extracellular] + Nitrite [extracellular] + 3 Menaquinol 8 [extracellular] -> 2 H2O [cytosol] + NH3 [cytosol] + 3 Menaquinone 8 [cytosol] | several | - | - | -
- | L-Glutamate [extracellular] + L-Proline [extracellular] <-> L-Glutamate [cytosol] + L-Proline [cytosol] | several | - | - | -
Chloride/Proton Antiport | 2 Cl- [extracellular] + H+ [extracellular] <-> H+ [cytosol] + 2 Cl- [cytosol] | several | - | - | -
Nonpolar-Amino-Acid-Transporting Atpase | L-Valine [extracellular] + H2O [extracellular] + ATP [cytosol] -> ADP [cytosol] + Phosphate [cytosol] + H+ [cytosol] + L-Valine [cytosol] | several | 3.6.3.22 | - | -
Trans-Rxnavi-26433.Ce.Brachyexp.2-Deoxyribose_2-Deoxyribose | Thyminose [extracellular] <-> Thyminose [cytosol] | several | - | - | -
L-Lysine Transport Out Via Proton Antiport Reversible | L-Lysine [extracellular] + H+ [extracellular] <-> L-Lysine [cytosol] + H+ [cytosol] | several | - | - | -
Cotransport of L-glycine and H+ | 2 Glycine [extracellular] + 2 H+ [extracellular] <-> 2 Glycine [cytosol] + 2 H+ [cytosol] | several | - | - | -
Asparagine/Na+ symporter | L-Asparagine [extracellular] + Na+ [extracellular] <-> L-Asparagine [cytosol] + Na+ [cytosol] | several | - | - | -
Aspartate:Na+ symporter | L-Aspartate [extracellular] + Na+ [extracellular] <-> L-Aspartate [cytosol] + Na+ [cytosol] | several | - | - | -
sodium independent glutamine/arginine exchange | L-Arginine [extracellular] + L-Glutamine [extracellular] <-> L-Arginine [cytosol] + L-Glutamine [cytosol] | several | - | - | -
Cotransport of L-serine and H+ | 2 L-Serine [extracellular] + 2 H+ [extracellular] <-> 2 L-Serine [cytosol] + 2 H+ [cytosol] | several | - | - | -
Cotransport of L-cysteine and H+ | 2 H+ [extracellular] + 2 L-Cysteine [extracellular] <-> 2 H+ [cytosol] + 2 L-Cysteine [cytosol] | several | - | - | -
L-Isoleucine Transport In Via Sodium Symport | L-Isoleucine [extracellular] + Na+ [extracellular] <-> L-Isoleucine [cytosol] + Na+ [cytosol] | several | - | - | -
Cotransport of L-alanine and H+ | 2 L-Alanine [extracellular] + 2 H+ [extracellular] <-> 2 L-Alanine [cytosol] + 2 H+ [cytosol] | several | - | - | -
L-threonine  via sodium symport (periplasm) | L-Threonine [extracellular] + Na+ [extracellular] <-> L-Threonine [cytosol] + Na+ [cytosol] | several | - | - | -